Exchange and demand reactions in Algibacter aquaticus SK 16
Subsystem of EMBL GEMs Algibacter aquaticus SK 16, a genome-scale metabolic model of Algibacter aquaticus SK 16. It holds 141 reactions.

Boundary reactions, extracellular space, both ways: H2O; 2-Dehydro-D-gluconate; H+; 3,4-Dihydroxybenzoate; L-Leucine; 3-Oxoadipate; L-Alanine; Chloride; 5-Methylthio-D-ribose; L-Arabinose; Acetaldehyde; Acetate; Choline; Phosphate; Adenosine; Ammonium; L-Malate; L-Asparagine; D-Alanine; L-Glutamine; Glycine; D Arabinose; Fe3+; Ornithine; Potassium; L-Proline; Methanol; Butyrate (n-C4:0); Calcium; Cellulose (n=6 repeating units); Cellulose (n=4 repeating units); Choline sulfate; Citrate; Magnesium; Mn2+; Co2+; Zinc; Succinate; Formate; Oxalate; CO2; Cytosine; Cu2+; O2; L-Glutamate; Cytidine; Deoxyadenosine; Decanoate (n-C10:0); Deoxycytidine; D-Serine; Deoxyuridine; Celluose (n=500 repeating units, beta-1,4 glc); Phosphoethanolamine KDO(2)-lipid (A); D-Galacturonate; Ethanolamine; Ethanol; H2; Formaldehyde; Fe2+; Enterochelin; Fe-enterobactin; D-Fructose; L-Fucose; D-Glucose 1-phosphate; Alpha-D-Galactose 1-phosphate; D-Galactose; D-Galactonate; D-Galactarate; Reduced glutathione; D-Gluconate; D-Glucuronate; Beta-1,3/1,4-glucan (Barley, n=1500, Glc beta1->3,4 Glc); Beta-1,3/1,4-glucan (Barley, n=6, Glc beta1->3,4 Glc); Beta-1,3/1,4-glucan (Barley, n=4, Glc beta1->3,4 Glc); Glycolate; Glycerol; Oxidized glutathione; Hydrogen peroxide; Guanine; Carbonic acid; Hydrogen sulfide; 4-Hydroxyphenylacetate; Hypoxanthine; Indole 3 acetaldehyde; L-Idonate; L-Isoleucine; Myo-Inositol; KDO(2)-lipid IV(A); Lactose; L-alanine-L-glutamate; L-Lactate; Laminaribiose; Laminarin (n=30 repeat units, beta -1,3 glc); D-Malate; Maltoheptaose; D-Mannose 1-phosphate; L Methionine S oxide; Undecaprenyl diphosphate; Nitrous oxide; Nitrogen; NMN; Nitrite; Nitrate; Nitric oxide; Uridine; (O16 antigen)x4 core oligosaccharide lipid A; Octanoate (n-C8:0); Phthiocerol dimycocerosate A (Mtb); Propionate (n-C3:0); L-Prolinylglycine; Putrescine; Pyridoxine; Pyruvate; Sulfate; L-Valine; Raffinose; Ribitol; Spermidine; Salmochelin-S2-Fe-III; Salmochelin-S4-Fe-III; Salmochelin-S4; Salmochelin-SX; D-Sorbitol; Sulfite; Sulfur; Sucrose; L-tartrate; Thymidine; Trimethylamine; Trimethylamine N-oxide; Toluene; Thiosulfate; Undecaprenyl phosphate; Xylotriose; D-Xylose; Xylobiose.

Boundary reactions, cytosol, leaves the system: P-Cresol; 5'-deoxyribose; Heme O; Lipoate (protein bound); Siroheme.